One subsystem of EMBL GEMs Thermoanaerobaculum aquaticum MP 01, a genome-scale metabolic model of Thermoanaerobaculum aquaticum MP 01: 20 reactions and 23 genes.
The model file names no subsystems; reactions are grouped by the subsystem or pathway that their identifiers have in BiGG, VMH, KEGG or MetaCyc, so a group may be only a fragment of its pathway.

1. 3-deoxy-D-arabino-heptulosonate 7-phosphate synthetase, EC 2.5.1.54
   D-Erythrose 4-phosphate + H2O + Phosphoenolpyruvate -> 2-Dehydro-3-deoxy-D-arabino-heptonate 7-phosphate + Phosphate  (cytosol)
   Genes: WP_038046918.1

2. 3-dehydroquinate synthase, EC 4.2.3.4
   2-Dehydro-3-deoxy-D-arabino-heptonate 7-phosphate -> 3-Dehydroquinate + Phosphate  (cytosol)
   Genes: WP_081799848.1

3. 3-dehydroquinate dehydratase, irreversible, EC 4.2.1.10
   3-Dehydroquinate -> 3-Dehydroshikimate + H2O  (cytosol)
   Genes: WP_038048126.1

4. Shikimate dehydrogenase, EC 1.1.1.282
   3-Dehydroshikimate + H+ + NADPH <-> NADP+ + Shikimate  (cytosol)
   Genes: WP_053335267.1

5. Shikimate kinase, EC 2.7.1.71
   ATP + Shikimate -> ADP + H+ + Shikimate 5-phosphate  (cytosol)
   Genes: WP_053335249.1

6. 3-phosphoshikimate 1-carboxyvinyltransferase, EC 2.5.1.19
   Phosphoenolpyruvate + Shikimate 5-phosphate <-> 5-O-(1-Carboxyvinyl)-3-phosphoshikimate + Phosphate  (cytosol)
   Genes: WP_038046934.1

7. Chorismate synthase, EC 4.2.3.5
   5-O-(1-Carboxyvinyl)-3-phosphoshikimate -> Chorismate + Phosphate  (cytosol)
   Genes: WP_038047130.1

8. Anthranilate synthase, EC 4.1.3.27
   Chorismate + L-Glutamine -> Anthranilate + L-Glutamate + H+ + Pyruvate  (cytosol)
   Genes: WP_038050445.1 or WP_038050449.1 or WP_053334826.1 or WP_081799859.1 or (WP_038050447.1 and WP_038050449.1) or (WP_038050447.1 and WP_081799859.1)

9. Anthranilate phosphoribosyltransferase, EC 2.4.2.18
   Anthranilate + 5-Phospho-alpha-D-ribose 1-diphosphate -> Diphosphate + N-(5-Phospho-D-ribosyl)anthranilate  (cytosol)
   Genes: WP_038050445.1 or WP_081799859.1

10. Phosphoribosylanthranilate isomerase (irreversible), EC 5.3.1.24
   N-(5-Phospho-D-ribosyl)anthranilate -> 1-(2-Carboxyphenylamino)-1-deoxy-D-ribulose 5-phosphate  (cytosol)
   Genes: WP_038050442.1

11. Indole-3-glycerol-phosphate synthase, EC 4.1.1.48
   1-(2-Carboxyphenylamino)-1-deoxy-D-ribulose 5-phosphate + H+ -> C'-(3-Indolyl)-glycerol 3-phosphate + CO2 + H2O  (cytosol)
   Genes: WP_038050443.1

12. Tryptophan synthase (indoleglycerol phosphate), EC 4.2.1.20
   C'-(3-Indolyl)-glycerol 3-phosphate + L-Serine -> Glyceraldehyde 3-phosphate + H2O + L-Tryptophan  (cytosol)
   Genes: WP_038050440.1 and WP_081800146.1

13. Tryptophanase (L-tryptophan), EC 4.1.99.1
   H2O + L-Tryptophan <-> Indole + Ammonium + Pyruvate  (cytosol)
   Genes: WP_038046838.1

14. Tryptophan synthase (indole), EC 4.2.1.20
   Indole + L-Serine -> H2O + L-Tryptophan  (cytosol)
   Genes: WP_081800146.1

15. Phenylalanine transaminase, EC 2.6.1.9
   2-Oxoglutarate + L-Phenylalanine <-> L-Glutamate + Phenylpyruvate  (cytosol)
   Genes: WP_038047731.1 or WP_038048813.1

16. Tyrosine transaminase, EC 2.6.1.1, 2.6.1.5, 2.6.1.57
   2-Oxoglutarate + L-Tyrosine <-> 3-(4-Hydroxyphenyl)pyruvate + L-Glutamate  (cytosol)
   Genes: WP_038047731.1 or WP_038048813.1

17. Indolepyruvate ferredoxin oxidoreductase (phenylpyvurate)
   CoA + Phenylpyruvate + Ferredoxin (oxidized form 4:2) <-> CO2 + H+ + Phenylacetyl-CoA + Ferredoxin (reduced form 4:2)  (cytosol)
   Genes: WP_038048879.1 and WP_038048882.1

18. Chorismate mutase, EC 5.4.99.5
   Chorismate -> Prephenate  (cytosol)
   Genes: WP_038046918.1 or WP_081799828.1 or WP_081799918.1

19. Prephenate dehydrogenase, EC 1.3.1.12
   NAD+ + Prephenate -> 3-(4-Hydroxyphenyl)pyruvate + CO2 + NADH  (cytosol)
   Genes: WP_081799828.1

20. Prephenate dehydratase, EC 4.2.1.91
   H+ + Prephenate -> CO2 + H2O + Phenylpyruvate  (cytosol)
   Genes: WP_081799918.1

Subsystem: Tyrosine, Tryptophan, and Phenylalanine Metabolism